Shoot (tiller) formation and regulation of tiller angle

Organism: Oryza rufipogon
Source: Plant Reactome R-ORU-9924451; GO: gravitropism (GO:0009630)

Inferred computationally, by protein orthology, from the curated rice pathway; names of forms and residue numbers follow that pathway's proteins.

Part of: Shoot gravitropism: development, growth, and architecture of shoot in response to gravity

Steps (the source gives no order; links and order are inferred where one step's product is used by another):

1. LAZY1-BRXL complex formation
LAZY1 (ORUFI11G14750) + OsBRXL1/4 -> LAZY1-BRXL1/4
Compartment: plasma membrane
Where:
  OsBRXL1/4 = any of OsBRXL1 (ORUFI02G30730), OsBRXL4 (ORUFI08G19410)
  LAZY1-BRXL1/4 = complex of LAZY1 (ORUFI11G14750), OsBRXL1/4
Leads to: step 2

2. Localization of LAZY1 in the nucleus
LAZY1-BRXL1/4 [plasma membrane] -> LAZY1 (ORUFI11G14750) [nucleoplasm] + OsBRXL1/4 [cytosol]
Leads to: step 5

3. Transcription of HSFA2D
Outputs: HSFA2D (ORUFI03G04330)
Compartment: nucleoplasm
Leads to: step 4

4. Expression of LAZY 1
Outputs: LAZY1 (ORUFI11G14750)
Compartment: nucleoplasm
Activators (+): HSFA2D (ORUFI03G04330)
Inhibited by: ORUFI07G03100
Leads to: step 5

5. transcription of PROG1
Outputs: ORUFI07G03100
Compartment: nucleoplasm
Inhibited by: LAZY1 (ORUFI11G14750)
Leads to: step 4, step 6

6. transcription of OsG1
Outputs: ORUFI01G05750
Compartment: nucleoplasm
Activators (+): ORUFI07G03100

7. Expression of TIG1
Outputs: ORUFI08G17540
Compartment: nucleoplasm
Leads to: step 8

8. Expression of OsEXPA5
Outputs: EXPB5 (ORUFI04G22580)
Compartment: basolateral plasma membrane
Activators (+): ORUFI08G17540 [nucleoplasm]

9. Transcription of LIC
Outputs: ORUFI06G28630
Compartment: nucleoplasm
Follows, from another pathway: Phospho BZR/BES is dephosphorylated (in Brassinosteroid signaling)

10. Transcription of WOX6
Outputs: WOX6 (ORUFI03G16410)
Compartment: nucleoplasm
Inhibited by: OsHOX1-OsHOX28
Where:
  OsHOX1-OsHOX28 = complex of Ghost homologue of OsHOX1, OsHOX28 (ORUFI06G02550)

11. Expression of SAUR39
Outputs: SAUR39 (ORUFI09G19890)
Compartment: cytosol

Members (12): ORUFI01G05750, ORUFI02G30730, ORUFI03G04330, ORUFI03G16410, ORUFI04G22580, ORUFI06G02550, ORUFI06G28630, ORUFI07G03100, ORUFI08G17540, ORUFI08G19410, ORUFI09G19890, ORUFI11G14750